Organism: Sinosuthora webbiana. Proteins placed by automatic annotation (unreviewed entries).

Sub-pathway: acetoacetate and fumarate from L-phenylalanine
Step 1 of 6: phenylalanine 4-monooxygenase (EC 1.14.16.1). Genes: Pah (SINWEB_R13005, A0A7K4UEY5)
  (6R)-L-erythro-5,6,7,8-tetrahydrobiopterin + L-phenylalanine + O2 = (4aS,6R)-4a-hydroxy-L-erythro-5,6,7,8-tetrahydrobiopterin + L-tyrosine [RHEA:20273]
Step 2 of 6: tyrosine transaminase (EC 2.6.1.5); aromatic-amino-acid transaminase (EC 2.6.1.57). Genes: Tat (SINWEB_R05582, A0A7K4TYT8)
  L-tyrosine + 2-oxoglutarate = 3-(4-hydroxyphenyl)pyruvate + L-glutamate [RHEA:15093]
Step 4 of 6: homogentisate 1,2-dioxygenase (EC 1.13.11.5). Genes: Hgd (SINWEB_R12928, A0A7K4UR84)
  homogentisate + O2 = 4-maleylacetoacetate + H(+) [RHEA:15449]
Step 5 of 6: maleylacetoacetate isomerase (EC 5.2.1.2); glutathione transferase (EC 2.5.1.18). Genes: Gstz1 (SINWEB_R11936, A0A7K4TU50)
  4-maleylacetoacetate = 4-fumarylacetoacetate [RHEA:14817]
  RX + glutathione = an S-substituted glutathione + a halide anion + H(+) [RHEA:16437]
Step 6 of 6: fumarylacetoacetase (EC 3.7.1.2). Genes: Fah (SINWEB_R03569, A0A7K4UP07)
  4-fumarylacetoacetate + H2O = acetoacetate + fumarate + H(+) [RHEA:10244]

Pathway: L-phenylalanine degradation (amino-acid degradation) in Sinosuthora webbiana.
